Organism: Triticum aestivum
Source: MapMan bin assignment (PLAZA 5.0)

Transcription factor (9):
LOC100146096, LOC100146097, LOC123063201, LOC123072107, LOC123082345, LOC123094372, LOC123147475, LOC123162127, LOC123168446

MapMan bin: External stimuli response > temperature > cold response > ICE-CBF cold acclimation transcriptional cascade
Identifier: 26.4.3.4
Parent bin: External stimuli response > temperature > cold response
Child terms with annotated genes: External stimuli response > temperature > cold response > ICE-CBF cold acclimation transcriptional cascade > transcription factor (ICE1/2) (9)
